UDP-N-acetyl-alpha-D-glucosamine biosynthesis in Edhazardia aedis USNM 41457

Class: Nucleotide-sugar biosynthesis. Proteins placed by automatic annotation (unreviewed entries).

Sub-pathway: N-acetyl-alpha-D-glucosamine 1-phosphate from alpha-D-glucosamine 6-phosphate (route I)
Step 1 of 2: glucosamine-phosphate N-acetyltransferase (EC 2.3.1.4). Genes: EDEG_03700 (J9DGS3)
  D-glucosamine 6-phosphate + acetyl-CoA = N-acetyl-D-glucosamine 6-phosphate + CoA + H(+) [RHEA:10292]

Sub-pathway: alpha-D-glucosamine 6-phosphate from D-fructose 6-phosphate
Step 1 of 1: glutamine--fructose-6-phosphate transaminase (isomerizing) (EC 2.6.1.16). Genes: EDEG_03363 (J9D3U0)
  D-fructose 6-phosphate + L-glutamine = D-glucosamine 6-phosphate + L-glutamate [RHEA:13237]
